Organism: Anthoceros agrestis
Source: MapMan bin assignment (PLAZA 5.0)

Genes assigned to this bin (1):
- AagrBONN_evm.TU.Sc2ySwM_228.1556

MapMan bin: DNA damage response > nonhomologous end-joining (NHEJ) repair > Ku70-Ku80 helicase complex > component KU70
Identifier: 14.4.1.1
Parent bin: DNA damage response > nonhomologous end-joining (NHEJ) repair > Ku70-Ku80 helicase complex
